Organism: Oriolus oriolus. Proteins placed by automatic annotation (unreviewed entries).

Sub-pathway: D-glucuronate from myo-inositol
Step 1 of 1: inositol oxygenase (EC 1.13.99.1). Genes: Miox (ORIORI_R13324, A0A7L1PW90)
  myo-inositol + O2 = D-glucuronate + H2O + H(+) [RHEA:23696]

Pathway: myo-inositol degradation into D-glucuronate (polyol metabolism) in Oriolus oriolus.
